A KEGG organism pathway
Organism: Candidatus Planktophila dulcis (Prokaryotes > Bacteria > Actinomycetota > Planktophila)
Projected from a reference pathway through KEGG orthologs, so not all of it need apply to this organism.

Reactions:
* trans-Cinnamate => cis-3-(3-Carboxyethenyl)-3,5-cyclohexadiene-1,2-diol. trans-Cinnamate + Oxygen + NADH + H+ <=> cis-3-(3-Carboxyethenyl)-3,5-cyclohexadiene-1,2-diol + NAD+ (R06783, EC 1.14.12.19). Catalysed by 3-phenylpropionate/trans-cinnamate dioxygenase ferredoxin component: A1s21155_03110.
* Phenylpropanoate => cis-3-(Carboxy-ethyl)-3,5-cyclo-hexadiene-1,2-diol. Phenylpropanoate + Oxygen + NADH + H+ <=> cis-3-(Carboxy-ethyl)-3,5-cyclo-hexadiene-1,2-diol + NAD+ (R06782, EC 1.14.12.19). Catalysed by 3-phenylpropionate/trans-cinnamate dioxygenase ferredoxin component: A1s21155_03110.
* Phenylpyruvate <=> L-Phenylalanine. L-Phenylalanine + 2-Oxoglutarate <=> Phenylpyruvate + L-Glutamate (R00694, EC 2.6.1.1, 2.6.1.9). Catalysed by aspartate aminotransferase: A1s21155_05770; histidinol-phosphate aminotransferase: A1s21155_02880.
* L-Phenylalanine => 2-Phenylacetamide. L-Phenylalanine + Oxygen <=> 2-Phenylacetamide + CO2 (R00698, EC 1.11.1.21). Catalysed by catalase-peroxidase: A1s21155_00825.

This pathway is Phenylalanine metabolism - Candidatus Planktophila dulcis.
KEGG pathway plak00360
Class: Metabolism > Amino acid metabolism
